Organism: Actinopolyspora xinjiangensis. Proteins placed by automatic annotation (unreviewed entries).

Sub-pathway: glycine from L-serine
Step 1 of 1: glycine hydroxymethyltransferase (EC 2.1.2.1). Genes: glyA (SAMN04487905_10471, A0A1H0SMJ3)
  (6R)-5,10-methylene-5,6,7,8-tetrahydrofolate + glycine + H2O = (6S)-5,6,7,8-tetrahydrofolate + L-serine [RHEA:15481]

Pathway: glycine biosynthesis (amino-acid biosynthesis) in Actinopolyspora xinjiangensis.
